Organism: Thermochaetoides thermophila DSM 1495. Proteins placed by automatic annotation (unreviewed entries).

Sub-pathway: (S)-3-hydroxy-3-methylglutaryl-CoA from 3-isovaleryl-CoA
Step 2 of 3: methylcrotonoyl-CoA carboxylase (EC 6.4.1.4). Genes: CTHT_0013320 (G0S1E6)
  3-methylbut-2-enoyl-CoA + hydrogencarbonate + ATP = 3-methyl-(2E)-glutaconyl-CoA + ADP + phosphate + H(+) [RHEA:13589]

Pathway: L-leucine degradation (amino-acid degradation) in Thermochaetoides thermophila DSM 1495.
